A KEGG organism pathway
Organism: Pyrobaculum ferrireducens (Prokaryotes > Archaea > Thermoproteota > Pyrobaculum)
Projected from a reference pathway through KEGG orthologs, so not all of it need apply to this organism.

## Reactions
Glutathione => Cys-Gly + L-Glutamate. Glutathione + H2O <=> Cys-Gly + L-Glutamate (R00494, EC 3.4.19.13). Catalysed by gamma-glutamyltranspeptidase / glutathione hydrolase: P186_1258.
Cys-Gly => Glycine + L-Cysteine. Cys-Gly + H2O <=> L-Cysteine + Glycine (R00899, EC 3.4.11.2). Catalysed by aminopeptidase N: P186_2872.
Glutathione + L-Amino acid => (5-L-Glutamyl)-L-amino acid + Cys-Gly. Glutathione + L-Amino acid <=> Cys-Gly + (5-L-Glutamyl)-L-amino acid (R01262, EC 2.3.2.2). Catalysed by gamma-glutamyltranspeptidase / glutathione hydrolase: P186_1258.
R-S-Glutathione => R-S-Cysteinylglycine + L-Glutamate. R-S-Glutathione + H2O <=> R-S-Cysteinylglycine + L-Glutamate (R03916, EC 2.3.2.2). Catalysed by gamma-glutamyltranspeptidase / glutathione hydrolase: P186_1258.
R-S-Cysteinylglycine => S-Substituted L-cysteine + Glycine. R-S-Cysteinylglycine + H2O <=> S-Substituted L-cysteine + Glycine (R04951, EC 3.4.11.2). Catalysed by aminopeptidase N: P186_2872.
NADP+ => NADPH. Isocitrate + NADP+ <=> 2-Oxoglutarate + CO2 + NADPH + H+ (R00267, EC 1.1.1.42). Catalysed by isocitrate dehydrogenase: P186_0025.
Putrescine => Spermidine. S-Adenosylmethioninamine + Putrescine <=> 5'-Methylthioadenosine + Spermidine (R01920, EC 2.5.1.16). Catalysed by spermidine synthase: P186_2577.
Cadaverine => Aminopropylcadaverine. S-Adenosylmethioninamine + Cadaverine <=> 5'-Methylthioadenosine + Aminopropylcadaverine (R08359, EC 2.5.1.16). Catalysed by spermidine synthase: P186_2577.

The pathway described above: Glutathione metabolism - Pyrobaculum ferrireducens
KEGG pathway pyr00480
Class: Metabolism > Metabolism of other amino acids
